MapMan bin: Solute transport > channels > mechanosensitive ion channel (Piezo)
Species: Vanilla planifolia
Database: MapMan bin assignment (PLAZA 5.0)
Identifier: 24.3.17
Parent bin: Solute transport > channels

Genes assigned to this bin (2):
- HPP92_017201
- HPP92_025233
